Glycerolipid metabolism in Nocardiopsis baichengensis YIM 90130
Subsystem of EMBL GEMs Nocardiopsis baichengensis YIM 90130, a genome-scale metabolic model of Nocardiopsis baichengensis YIM 90130. It holds 3 reactions and 5 genes.
The model file names no subsystems; reactions are grouped by the subsystem or pathway that their identifiers have in BiGG, VMH, KEGG or MetaCyc, so a group may be only a fragment of its pathway.

1. Alcohol dehydrogenase  glycerol  NADP (ALCD19y), EC 1.1.1.72
   D-Glyceraldehyde + H+ + NADPH → Glycerol + NADP+  (cytosol)
   Genes: WP_017559335.1 or WP_017559926.1

2. Dihydroxyacetone kinase (DHAK), EC 2.7.1.29
   ATP + Dihydroxyacetone → ADP + Dihydroxyacetone phosphate + H+  (cytosol)
   Genes: WP_017537908.1 or WP_017558945.1

3. D-Glyceraldehyde dehydrogenase (GLYALDDr), EC 1.2.1.3
   D-Glyceraldehyde + H2O + NAD+ → (R)-Glycerate + 2 H+ + NADH  (cytosol)
   Genes: WP_017557434.1

Genes: WP_017559335.1, WP_017559926.1, WP_017537908.1, WP_017558945.1, WP_017557434.1